Medicarpin biosynthesis

Organism: Arachis ipaensis
Source: Plant Reactome R-AIP-1119453; GO: flavonoid phytoalexin biosynthetic process (GO:0009716)

Inferred computationally, by protein orthology, from the curated rice pathway; names of forms and residue numbers follow that pathway's proteins.

Part of: Secondary metabolism

Steps:

Reaction 1: 2-hydroxyformononetin+NADPH->(-)-vestitone+NADP+
Equation: 2-hydroxyformononetin + NADPH + H+ → (-)-vestitone + NADP+
Compartment: cytosol
Catalysed by: Homologues of isoflavone reductase homolog IRL (LOC_OS01G01650.1), 2'-hydroxyisoflavone reductase activity (EC 1.3.1.45)
Where:
  Homologues of isoflavone reductase homolog IRL (LOC_OS01G01650.1) = any of Araip.E242X, Araip.E4KR5, Araip.ZGQ42, Araip.E99A6

Members (4): Araip.E242X, Araip.E4KR5, Araip.E99A6, Araip.ZGQ42